Fat digestion and absorption - Pteropus vampyrus (large flying fox)
KEGG pathway pvp04975
Organism: Pteropus vampyrus (large flying fox) (Eukaryotes > Animals > Mammals > Chiroptera)
Derived from the reference map by orthology, which does not show that the pathway is active here.
Class: Organismal Systems > Digestive system

Interactions and regulation (reference wiring, genes placed by orthology):
* Key: -> activation, -| inhibition, => induced expression, =| repressed expression, --- binding, -+- dissociation, ..> indirect effect, -/- lost interaction, ... state change.
* FABP2 --- Fatty acid
* 105302322 [FABP1]/111729556 [FABP1] --- Fatty acid

Genes:
* ACAT1 (105297461): acetyl-CoA acetyltransferase, mitochondrial [K00626; EC 2.3.1.9]
* ACAT2 (105305669): acetyl-CoA acetyltransferase, cytosolic [K00626; EC 2.3.1.9]
* PLA2G12B (105288838): group XIIB secretory phospholipase A2-like protein isoform X1 [K01047; EC 3.1.1.4]
* PLA2G1B (105289407): phospholipase A2 [K01047; EC 3.1.1.4]
* PLA2G2D (105290413): group IID secretory phospholipase A2 [K01047; EC 3.1.1.4]
* PLA2G2C (105290416): LOW QUALITY PROTEIN: putative inactive group IIC secretory phospholipase A2 [K01047; EC 3.1.1.4]
* PLA2G2E (105290649): group IIE secretory phospholipase A2 [K01047; EC 3.1.1.4]
* PLA2G2A (105290650): phospholipase A2, membrane associated [K01047; EC 3.1.1.4]
* PLA2G5 (105290651): calcium-dependent phospholipase A2 [K01047; EC 3.1.1.4]
* PLA2G2F (105290652): group IIF secretory phospholipase A2 [K01047; EC 3.1.1.4]
* 105290970: group 10 secretory phospholipase A2-like [K01047; EC 3.1.1.4]
* PLA2G12A (105292997): group XIIA secretory phospholipase A2 [K01047; EC 3.1.1.4]
* PLA2G3 (105300893): group 3 secretory phospholipase A2 [K01047; EC 3.1.1.4]
* PLPP3 (105298946): phospholipid phosphatase 3 [K01080; EC 3.1.3.4, 3.1.3.113, 3.1.3.114, 3.1.3.115]
* PLPP2 (105302255): phospholipid phosphatase 2 [K01080; EC 3.1.3.4, 3.1.3.113, 3.1.3.114, 3.1.3.115]
* PLPP1 (105305810): phospholipid phosphatase 1 isoform X1 [K01080; EC 3.1.3.4, 3.1.3.113, 3.1.3.114, 3.1.3.115]
* ABCA1 (105295342): ATP-binding cassette sub-family A member 1 isoform X3 [K05641]
* ABCG5 (105292930): ATP-binding cassette sub-family G member 5 [K05683]
* ABCG8 (105292977): ATP-binding cassette sub-family G member 8 [K05684]
* CD36 (105295518): platelet glycoprotein 4 [K06259]
* SLC27A4 (105294816): long-chain fatty acid transport protein 4 [K08745; EC 6.2.1.-]
* SLC27A1 (105296620): long-chain fatty acid transport protein 1 isoform X1 [K08745; EC 6.2.1.-]
* 105302322: fatty acid-binding protein 1, liver [K08750]
* 111729556: fatty acid-binding protein 1, liver [K08750]
* FABP2 (105299166): fatty acid-binding protein 2, intestinal [K08751]
* APOA1 (105307621): apolipoprotein A-I [K08757]
* APOA4 (105307627): apolipoprotein A-IV [K08760]
* DGAT1 (105301966): diacylglycerol O-acyltransferase 1 [K11155; EC 2.3.1.20, 2.3.1.75, 2.3.1.76]
* DGAT2 (105297629): diacylglycerol O-acyltransferase 2 [K11160; EC 2.3.1.20, 2.3.1.75]
* CEL (105298650): bile salt-activated lipase [K12298; EC 3.1.1.3, 3.1.1.13]
* AGPAT2 (105298624): 1-acyl-sn-glycerol-3-phosphate acyltransferase beta [K13509; EC 2.3.1.51]
* AGPAT1 (105305282): 1-acyl-sn-glycerol-3-phosphate acyltransferase alpha isoform X1 [K13509; EC 2.3.1.51]
* SCARB1 (105306721): scavenger receptor class B member 1 [K13885]
* 105291496: pancreatic triacylglycerol lipase [K14073; EC 3.1.1.3]
* 105291466: pancreatic lipase-related protein 2-like isoform X1 [K14075; EC 3.1.1.3]
* GOT2 (105289853): aspartate aminotransferase, mitochondrial [K14455; EC 2.6.1.1]
* MOGAT3 (105299783): LOW QUALITY PROTEIN: 2-acylglycerol O-acyltransferase 3 [K14456; EC 2.3.1.20, 2.3.1.22]
* MOGAT2 (105297631): LOW QUALITY PROTEIN: 2-acylglycerol O-acyltransferase 2 [K14457; EC 2.3.1.22]
* CLPS (105301032): colipase [K14460]
* NPC1L1 (105308763): Niemann-Pick C1-like protein 1 [K14461]
* APOB (105289818): LOW QUALITY PROTEIN: apolipoprotein B-100 [K14462]
* MTTP (105293041): microsomal triglyceride transfer protein large subunit [K14463]
